# HIV Wasting Syndrome

Organism: Mus musculus
Source: Rat Genome Database disease ontology annotations
Evidence codes: ISO sequence orthology

Involuntary weight loss of greater than 10 percent associated with intermittent or constant fever and chronic diarrhea or fatigue for more than 30 days in the absence of a defined cause other than HIV infection. A constant feature is major muscle wasting with scattered myofiber degeneration. A variety of etiologies, which vary among patients, contributes to this syndrome. (From Harrison's Principles of Internal Medicine, 13th ed, p1611).

Genes annotated directly (4):
- Il1a (interleukin 1 alpha): ISO from CTD PMID:7979221
- Il1b (interleukin 1 beta): ISO from CTD PMID:7979221
- Il6 (interleukin 6): ISO from CTD PMID:7979221
- Tnf (tumor necrosis factor): ISO from CTD PMID:7979221

Identifier: DOID:9000540
Synonyms: AIDS Wasting Syndrome; HIV Wasting Disease; Slim Disease
Parent terms: is a syndrome; is a human immunodeficiency virus infectious disease; is a Wasting Syndrome
